Organism: Mycetocola zhadangensis. Proteins placed by automatic annotation (unreviewed entries).

Sub-pathway: 2-amino-4-hydroxy-6-hydroxymethyl-7,8-dihydropteridine diphosphate from 7,8-dihydroneopterin triphosphate
Step 3 of 4: dihydroneopterin aldolase (EC 4.1.2.25). Genes: folB (D9V28_10590, A0A3L7J200)
  7,8-dihydroneopterin = 6-hydroxymethyl-7,8-dihydropterin + glycolaldehyde [RHEA:10540]
Step 4 of 4: 2-amino-4-hydroxy-6-hydroxymethyldihydropteridine diphosphokinase (EC 2.7.6.3). Genes: folK (D9V28_10595, A0A3L7J225)
  6-hydroxymethyl-7,8-dihydropterin + ATP = (7,8-dihydropterin-6-yl)methyl diphosphate + AMP + H(+) [RHEA:11412]

Sub-pathway: 5,6,7,8-tetrahydrofolate from 7,8-dihydrofolate
Step 1 of 1: dihydrofolate reductase (EC 1.5.1.3). Genes: D9V28_13075 (A0A3L7IST4)
  (6S)-5,6,7,8-tetrahydrofolate + NADP(+) = 7,8-dihydrofolate + NADPH + H(+) [RHEA:15009]

Not placed at a step:
Other members. Genes: folP (D9V28_01285, A0A3L7J7X6)

Pathway: tetrahydrofolate biosynthesis (cofactor biosynthesis) in Mycetocola zhadangensis.
